Urate degradation in Streptomyces nitrosporeus

Class: Purine metabolism. Proteins placed by automatic annotation (unreviewed entries).

Sub-pathway: (S)-allantoin from urate
Step 1 of 3: factor independent urate hydroxylase (EC 1.7.3.3). Genes: pucL (CP967_04940, A0A5J6F8R9)
  urate + O2 + H2O = 5-hydroxyisourate + H2O2 [RHEA:21368]
